CRISPR-Cas system in Natronomonas pharaonis DSM 2160

Genome GCF_000026045.1 (Euryarchaeota); 7 of 46 orthologous groups present.

- Cas2, CRISPR/Cas system-associated endoribonuclease Cas2 (COG1343): NP_RS08110 (WP_049939589.1, 90 aa)
- Cas4, CRISPR/Cas system-associated exonuclease Cas4, RecB family (COG1468): NP_RS03555 (WP_011322438.1, 219 aa), NP_RS08100 (WP_232503962.1, 190 aa)
- Cas1, CRISPR-Cas system-associated integrase Cas1 (COG1518): NP_RS08105 (WP_011323349.1, 331 aa)
- Cas6a, CRISPR/Cas system endoribonuclease Cas6, RAMP superfamily (COG5551): NP_RS08075 (WP_011323343.1, 290 aa)
- Cas10d, CRISPR-Cas system type I-D effector complex large subunit Cas10d/Csc3, contains HD superfamily nuclease domain (COG5930): NP_RS08080 (WP_198408083.1, 1034 aa)
- Csc1gr5, CRISPR-Cas system type I-D effector complex subunit Csc1, RAMP superfamily Cas5 group (COG5947): NP_RS08090 (WP_011323346.1, 247 aa)
- Csc2gr7, CRISPR-Cas system type I-D effector complex subunit Csc2, RAMP superfamily Cas7 group (COG5948): NP_RS08085 (WP_011323345.1, 329 aa)
Not found in this genome: Cas3 (COG1203), Csm5 (COG1332), Cmr4 (COG1336), Csm3 (COG1337), Cas10 (COG1353), Cmr1 (COG1367), Csm2 (COG1421), Csx1 (COG1517), Csm4 (COG1567), Cas6 (COG1583), Cmr6 (COG1604), Cas5 (COG1688), Cmr3 (COG1769), Cas7 (COG1857), Cas3 (COG2254), Cmr5 (COG3337), Csa3 (COG3415), Cas9 (COG3513), Cas7 (COG3649), Csm6 (COG4006), Cas4 (COG4343), Cas12a (COG5931), Cas3f (COG5932), Cas5f (COG5933), Cas6e (COG5934), Cas6f (COG5935), Cas7f (COG5936), Cas8a4 (COG5937), Cas8b1 (COG5938), Cas8b2 (COG5939), Cas8b3 (COG5940), Cas8c (COG5941), Cas8e (COG5942), Cas8f (COG5943), Cas8g1 (COG5944), Csb1gr7 (COG5945), Csb5gr5 (COG5946), Cse2gr11 (COG5949), Csx10gr5 (COG5950)
